Target: NDST3
Organism: Homo sapiens
Evidence: text mining, prediction, high-throughput screens or automatic expansion of pathway diagrams; not curated as such by hand
Identifier: O95803
Protein name: Bifunctional heparan sulfate N-deacetylase/N-sulfotransferase 3

Text-mined or predicted regulation:
RUNX1 (Runt-related transcription factor 1) regulates transcription of NDST3 [PAZAR, DoRothEA confidence D; PMID 20019798]
Transcription factors without a cited paper, each regulates transcription of NDST3: CTCF, EGR1, GATA2, PRDM14, STAT1, TAL1, TFAP2C [PAZAR, DoRothEA confidence D]; RAD21 [ENCODE-proximal]; SOX2 [ARACNe-GTEx, PAZAR, DoRothEA confidence D]